Histidine biosynthesis in Thermomicrobium roseum DSM 5159

Genome GCF_000021685.1 (Other_Bacteria); 10 of 11 orthologous groups present.

- PrsA, Phosphoribosylpyrophosphate synthetase (COG0462; EC 2.7.6.1): TRD_RS00160 (WP_012641446.1, 312 aa), TRD_RS06455 (WP_015922324.1, 324 aa)
- HisG, ATP phosphoribosyltransferase (COG0040; EC 2.4.2.17): TRD_RS02910 (WP_012642034.1, 339 aa)
- HisI2, Phosphoribosyl-ATP pyrophosphohydrolase (COG0140; EC 3.6.1.31): TRD_RS00535 (WP_012641525.1, 218 aa)
- HisI1, Phosphoribosyl-AMP cyclohydrolase (COG0139; EC 3.5.4.19): TRD_RS00535 (WP_012641525.1, 218 aa)
- HisA, Phosphoribosylformimino-5-aminoimidazole carboxamide ribonucleotide (ProFAR) isomerase (COG0106; EC 5.3.1.16): TRD_RS00875 (WP_012641594.1, 244 aa)
- HisF, Imidazole glycerol-phosphate, synthase subunit (COG0107; EC 4.3.2.10): TRD_RS00885 (WP_012641596.1, 260 aa)
- HisH, Imidazole glycerol-phosphate synthase, glutamine amidotransferase subunit (COG0118; EC 4.3.2.10): TRD_RS00870 (WP_012641593.1, 214 aa)
- HisB2, Imidazole glycerol-phosphate dehydratase (COG0131; EC 4.2.1.19): TRD_RS02000 (WP_012641839.1, 202 aa)
- HIS2, Histidinol phosphatase, PHP family (COG1387; EC 3.1.3.15): TRD_RS02625 (WP_012641972.1, 581 aa), TRD_RS11000 (WP_012642734.1, 289 aa)
- HisD, Histidinol dehydrogenase (COG0141; EC 1.1.1.23): TRD_RS02905 (WP_012642033.1, 448 aa)
Not found in this genome: HisB1/GmhB (COG0241)
